Nutrient uptake > sulfur assimilation
Saccharum spontaneum, MapMan bin assignment (PLAZA 5.0)

Identifier: 25.2
Parent bin: Nutrient uptake
Child terms with annotated genes: Nutrient uptake > sulfur assimilation > sulfate assimilation (27); Nutrient uptake > sulfur assimilation > sulfite detoxification (5)

Nutrient uptake > sulfur assimilation > sulfate assimilation (27):
- Sspon.01G0005620-1A
- Sspon.01G0005620-2B
- Sspon.01G0028230-1A
- Sspon.01G0028230-2B
- Sspon.02G0004630-1A
- Sspon.02G0004630-2C
- Sspon.02G0006820-1A
- Sspon.02G0006820-2C
- Sspon.02G0006820-3D
- Sspon.02G0034840-1B
- Sspon.02G0034840-2D
- Sspon.05G0015670-1A
- Sspon.05G0015670-1T
- Sspon.05G0015670-2B
- Sspon.05G0015670-3C
- Sspon.05G0015670-4D
- Sspon.06G0026380-1B
- Sspon.06G0026380-1P
- Sspon.06G0026380-2D
- Sspon.06G0026380-2P
- Sspon.06G0026380-3P
- Sspon.06G0026390-1B
- Sspon.06G0026390-2D
- Sspon.06G0035550-1D
- Sspon.07G0004610-1A
- Sspon.07G0004610-2B
- Sspon.07G0004610-3C

Nutrient uptake > sulfur assimilation > sulfite detoxification (5):
Sspon.06G0002680-1A Sspon.06G0002690-2B Sspon.07G0013160-1A Sspon.07G0013160-2B Sspon.07G0013160-3D
